Protein modification > glycosylation > N-linked glycosylation > complex N-glycan maturation
Brassica napus, MapMan bin assignment (PLAZA 5.0)

Identifier: 18.1.1.6
Parent bin: Protein modification > glycosylation > N-linked glycosylation
Child terms with annotated genes: Protein modification > glycosylation > N-linked glycosylation > complex N-glycan maturation > class-I glucosidase I (6); Protein modification > glycosylation > N-linked glycosylation > complex N-glycan maturation > alpha-1,4-fucosyltransferase (2); Protein modification > glycosylation > N-linked glycosylation > complex N-glycan maturation > class-II glucosidase II heterodimer (8); Protein modification > glycosylation > N-linked glycosylation > complex N-glycan maturation > class-I alpha-mannosidase I (8); Protein modification > glycosylation > N-linked glycosylation > complex N-glycan maturation > class-II alpha-mannosidase II (4); Protein modification > glycosylation > N-linked glycosylation > complex N-glycan maturation > N-acetylglucosamine transferase (GnT-I) (1); Protein modification > glycosylation > N-linked glycosylation > complex N-glycan maturation > N-acetylglucosaminyltransferase (GnT-II) (2); Protein modification > glycosylation > N-linked glycosylation > complex N-glycan maturation > beta-1,2-xylosyltransferase (6); Protein modification > glycosylation > N-linked glycosylation > complex N-glycan maturation > alpha-1,3-fucosyltransferase (6); Protein modification > glycosylation > N-linked glycosylation > complex N-glycan maturation > beta-1,3-galactosyltransferase (2)

Protein modification > glycosylation > N-linked glycosylation > complex N-glycan maturation > class-I glucosidase I (6):
A07p12040 A07p32530 A10p06090 C05p05580 C06p38670 C07p17980

Protein modification > glycosylation > N-linked glycosylation > complex N-glycan maturation > alpha-1,4-fucosyltransferase (2):
C06p46090 A07p38160

Protein modification > glycosylation > N-linked glycosylation > complex N-glycan maturation > class-II glucosidase II heterodimer (8):
- A03p13510
- A06p30450
- A09p08420
- A10p13680
- C03p15800
- C03p62610
- C09p09530
- C09p47860

Protein modification > glycosylation > N-linked glycosylation > complex N-glycan maturation > class-I alpha-mannosidase I (8):
A03p42070 A05p27560 A06p02390 A08p02650 C03p51490 C03p90190 C05p42660 C06p06710

Protein modification > glycosylation > N-linked glycosylation > complex N-glycan maturation > class-II alpha-mannosidase II (4):
A02p02790 A03p06880 C02p07410 C03p07880

Protein modification > glycosylation > N-linked glycosylation > complex N-glycan maturation > N-acetylglucosamine transferase (GnT-I) (1):
BNapus_Darmor_BZH_scaffold_146p00070

Protein modification > glycosylation > N-linked glycosylation > complex N-glycan maturation > N-acetylglucosaminyltransferase (GnT-II) (2):
A03p44610 C03p55440

Protein modification > glycosylation > N-linked glycosylation > complex N-glycan maturation > beta-1,2-xylosyltransferase (6):
A03p14020, A03p66870, A04p06990, A10p12600, C03p16460, C09p46160

Protein modification > glycosylation > N-linked glycosylation > complex N-glycan maturation > alpha-1,3-fucosyltransferase (6):
- A05p30320
- A06p03720
- A08p03730
- C05p45870
- C06p04480
- C08p03870

Protein modification > glycosylation > N-linked glycosylation > complex N-glycan maturation > beta-1,3-galactosyltransferase (2):
A07p13130, C07p19620
